Glycolysis in Fulvimarina pelagi HTCC2506

Class: Carbohydrate degradation. Proteins placed by automatic annotation (unreviewed entries).

Sub-pathway: D-glyceraldehyde 3-phosphate and glycerone phosphate from D-glucose
Step 2 of 4: glucose-6-phosphate isomerase (EC 5.3.1.9). Genes: pgi (FP2506_15854, Q0G3A9)
  alpha-D-glucose 6-phosphate = beta-D-fructose 6-phosphate [RHEA:11816]

Sub-pathway: D-glyceraldehyde 3-phosphate from glycerone phosphate
Step 1 of 1: triose-phosphate isomerase (EC 5.3.1.1). Genes: tpiA (FP2506_11132, Q0FZ53)
  D-glyceraldehyde 3-phosphate = dihydroxyacetone phosphate [RHEA:18585]

Sub-pathway: pyruvate from D-glyceraldehyde 3-phosphate
Step 2 of 5: phosphoglycerate kinase (EC 2.7.2.3). Genes: pgk (FP2506_09186, Q0G5Q9)
  (2R)-3-phosphoglycerate + ATP = (2R)-3-phospho-glyceroyl phosphate + ADP [RHEA:14801]
Step 3 of 5: phosphoglycerate mutase (2,3-diphosphoglycerate-dependent) (EC 5.4.2.11); phosphoglycerate mutase (2,3-diphosphoglycerate-independent) (EC 5.4.2.12). Genes: gpmA (FP2506_08851, Q0G5X6)
  (2R)-2-phosphoglycerate = (2R)-3-phosphoglycerate [RHEA:15901]
Step 4 of 5: phosphopyruvate hydratase (EC 4.2.1.11). Genes: eno (FP2506_11107, Q0FZ58)
  (2R)-2-phosphoglycerate = phosphoenolpyruvate + H2O [RHEA:10164]
Step 5 of 5: pyruvate kinase (EC 2.7.1.40). Genes: FP2506_05471 (Q0G7V2)
  pyruvate + ATP = phosphoenolpyruvate + ADP + H(+) [RHEA:18157]
